A KEGG organism pathway
Organism: Xanthomonas hydrangeae (Prokaryotes > Bacteria > other Gammaproteobacteria > Xanthomonas)
Genes are placed on KEGG's reference pathway by orthology. The organism may not use every step.

Reactions:
3-Hydroxy-3-(4-methylpent-3-en-1-yl)glutaryl-CoA => 7-Methyl-3-oxo-6-octenoyl-CoA. 3-Hydroxy-3-(4-methylpent-3-en-1-yl)glutaryl-CoA <=> 7-Methyl-3-oxo-6-octenoyl-CoA + Acetate (R08090, EC 4.1.3.4). Catalysed by hydroxymethylglutaryl-CoA lyase: liuE (LMG31886_24530).
7-Methyl-3-oxo-6-octenoyl-CoA => 5-Methylhex-4-enoyl-CoA. 7-Methyl-3-oxo-6-octenoyl-CoA + CoA <=> 5-Methylhex-4-enoyl-CoA + Acetyl-CoA (R08091, EC 2.3.1.16). Catalysed by acetyl-CoA acyltransferase: fadA (LMG31886_23040).
(2E)-5-Methylhexa-2,4-dienoyl-CoA => 3-Hydroxy-5-methylhex-4-enoyl-CoA. (2E)-5-Methylhexa-2,4-dienoyl-CoA + H2O <=> 3-Hydroxy-5-methylhex-4-enoyl-CoA (R08093, EC 4.2.1.17). Catalysed by 3-hydroxyacyl-CoA dehydrogenase / enoyl-CoA hydratase / 3-hydroxybutyryl-CoA epimerase: fadJ (LMG31886_30080).
3-Hydroxy-5-methylhex-4-enoyl-CoA => 5-Methyl-3-oxo-4-hexenoyl-CoA. 3-Hydroxy-5-methylhex-4-enoyl-CoA + NAD+ <=> 5-Methyl-3-oxo-4-hexenoyl-CoA + NADH + H+ (R08094, EC 1.1.1.35). Catalysed by 3-hydroxyacyl-CoA dehydrogenase / enoyl-CoA hydratase / 3-hydroxybutyryl-CoA epimerase: fadJ.
5-Methyl-3-oxo-4-hexenoyl-CoA => 3-Methylcrotonyl-CoA. 5-Methyl-3-oxo-4-hexenoyl-CoA + CoA <=> 3-Methylcrotonyl-CoA + Acetyl-CoA (R08095, EC 2.3.1.16). Catalysed by acetyl-CoA acyltransferase: fadA.
cis-2-Methyl-5-isopropylhexa-2,5-dienoyl-CoA => 3-Hydroxy-2,6-dimethyl-5-methylene-heptanoyl-CoA. cis-2-Methyl-5-isopropylhexa-2,5-dienoyl-CoA + H2O <=> 3-Hydroxy-2,6-dimethyl-5-methylene-heptanoyl-CoA (R06411, EC 4.2.1.17). Catalysed by 3-hydroxyacyl-CoA dehydrogenase / enoyl-CoA hydratase / 3-hydroxybutyryl-CoA epimerase: fadJ.
trans-2-Methyl-5-isopropylhexa-2,5-dienoyl-CoA => 3-Hydroxy-2,6-dimethyl-5-methylene-heptanoyl-CoA. trans-2-Methyl-5-isopropylhexa-2,5-dienoyl-CoA + H2O <=> 3-Hydroxy-2,6-dimethyl-5-methylene-heptanoyl-CoA (R06412, EC 4.2.1.17). Catalysed by 3-hydroxyacyl-CoA dehydrogenase / enoyl-CoA hydratase / 3-hydroxybutyryl-CoA epimerase: fadJ.
Links (R)-(+)-Citronellal and Citronellate. (R)-(+)-Citronellal + NAD+ + H2O <=> Citronellate + NADH + H+ (R08087, EC 1.2.1.-). Catalysed by citronellol/citronellal dehydrogenase: hcaB_2 (LMG31886_09460).
Links (S)-(-)-Citronellal and Citronellate. (S)-(-)-Citronellal + NAD+ + H2O <=> Citronellate + NADH + H+ (R08096, EC 1.2.1.-). Catalysed by citronellol/citronellal dehydrogenase: hcaB_2.
Links beta-Citronellol and (R)-(+)-Citronellal. beta-Citronellol + NAD+ <=> (R)-(+)-Citronellal + NADH + H+ (R10125, EC 1.1.1.-). Catalysed by citronellol/citronellal dehydrogenase: hcaB_2.
Links (-)-Citronellol and (S)-(-)-Citronellal. (-)-Citronellol + NAD+ <=> (S)-(-)-Citronellal + NADH + H+ (R10126, EC 1.1.1.-). Catalysed by citronellol/citronellal dehydrogenase: hcaB_2.

Name of this pathway: Pinene, camphor and geraniol degradation - Xanthomonas hydrangeae
KEGG pathway xhd00907
Class: Metabolism > Metabolism of terpenoids and polyketides
